Organism: Marinifilum flexuosum. Proteins placed by automatic annotation (unreviewed entries).

Member: beta-ketoacyl-[acyl-carrier-protein] synthase III (EC 2.3.1.180). Genes: fabH (BXY64_0124, A0A419X5X4)
  malonyl-[ACP] + acetyl-CoA + H(+) = 3-oxobutanoyl-[ACP] + CO2 + CoA [RHEA:12080]
Member: 3-oxoacyl-[acyl-carrier-protein] reductase (EC 1.1.1.100). Genes: BXY64_1967 (A0A419XBA9)
  a (3R)-hydroxyacyl-[ACP] + NADP(+) = a 3-oxoacyl-[ACP] + NADPH + H(+) [RHEA:17397]
Member: beta-ketoacyl-[acyl-carrier-protein] synthase I (EC 2.3.1.41); beta-ketoacyl-[acyl-carrier-protein] synthase II (EC 2.3.1.179). Genes: BXY64_4084 (A0A419WKR7)
  a fatty acyl-[ACP] + malonyl-[ACP] + H(+) = a 3-oxoacyl-[ACP] + holo-[ACP] + CO2 [RHEA:22836]
  (9Z)-hexadecenoyl-[ACP] + malonyl-[ACP] + H(+) = 3-oxo-(11Z)-octadecenoyl-[ACP] + holo-[ACP] + CO2 [RHEA:55040]
Other members. Genes: acpP (BXY64_4083, A0A419WKZ3)

Pathway: fatty acid biosynthesis (lipid metabolism) in Marinifilum flexuosum.
